Organism: Solanum tuberosum
Source: MapMan bin assignment (Mercator4 v7, UniTato)

Genes assigned to this bin (1):
- Soltu.DM.03G010420

MapMan bin: Protein biosynthesis > ribosome biogenesis > small ribosomal subunit (SSU) > SSU processome > pre-40S ribosomal subunit nuclear assembly > RNA stabilisation > assembly factor *(RRP5)
Identifier: 17.1.3.2.2.5.2
Parent bin: Protein biosynthesis > ribosome biogenesis > small ribosomal subunit (SSU) > SSU processome > pre-40S ribosomal subunit nuclear assembly > RNA stabilisation
